Transport, extracellular in Oligella ureolytica DSM 18253
Subsystem of EMBL GEMs Oligella ureolytica DSM 18253, a genome-scale metabolic model of Oligella ureolytica DSM 18253. It holds 28 reactions and 15 genes.
The model file names no subsystems; reactions are grouped by the subsystem or pathway that their identifiers have in BiGG, VMH, KEGG or MetaCyc, so a group may be only a fragment of its pathway.

1. Acetoacetate transport via proton symport
   Acetoacetate [extracellular space] + H+ [extracellular space] <-> Acetoacetate [cytosol] + H+ [cytosol]
   Genes: WP_018574243.1

2. Acetaldehyde reversible transport
   Acetaldehyde [extracellular space] <-> Acetaldehyde [cytosol]
   Genes: none (spontaneous)

3. N-acetylneuraminate proton symport
   N-Acetylneuraminate [extracellular space] + H+ [extracellular space] -> N-Acetylneuraminate [cytosol] + H+ [cytosol]
   Genes: WP_018574982.1

4. 2 oxoglutarate reversible transport via symport
   2-Oxoglutarate [extracellular space] + H+ [extracellular space] <-> 2-Oxoglutarate [cytosol] + H+ [cytosol]
   Genes: WP_018574950.1

5. D arabinose reversible transport
   D Arabinose [extracellular space] <-> D Arabinose [cytosol]

6. Butyrate transport via proton symport, reversible
   Butyrate (n-C4:0) [extracellular space] + H+ [extracellular space] <-> Butyrate (n-C4:0) [cytosol] + H+ [cytosol]
   Genes: WP_018574243.1

7. Benzoate transport (diffusion)
   Benzoate [extracellular space] <-> Benzoate [cytosol]
   Genes: none (spontaneous)

8. Choline transport via proton symport
   Choline [extracellular space] + H+ [extracellular space] <-> Choline [cytosol] + H+ [cytosol]
   Genes: WP_018574195.1

9. CO2 transporter via diffusion
   CO2 [extracellular space] <-> CO2 [cytosol]
   Genes: none (spontaneous)

10. D lactate transport via proton symport
   H+ [extracellular space] + D-Lactate [extracellular space] <-> H+ [cytosol] + D-Lactate [cytosol]

11. Ethanolamine transport via diffusion  extracellular
   Ethanolamine [extracellular space] <-> Ethanolamine [cytosol]

12. Guanine transport
   Guanine [extracellular space] <-> Guanine [cytosol]

13. H2O transport via diffusion
   H2O [extracellular space] <-> H2O [cytosol]
   Genes: none (spontaneous)

14. H2St
   Hydrogen sulfide [extracellular space] <-> Hydrogen sulfide [cytosol]
   Genes: none (spontaneous)

15. Potassium reversible transport  via proton symport
   H+ [extracellular space] + Potassium [extracellular space] -> H+ [cytosol] + Potassium [cytosol]
   Genes: WP_018574386.1

16. Lactose transport via proton symport
   H+ [extracellular space] + Lactose [extracellular space] <-> H+ [cytosol] + Lactose [cytosol]

17. Melibiose transport in via symport
   H+ [extracellular space] + Melibiose [extracellular space] -> H+ [cytosol] + Melibiose [cytosol]

18. Sodium proton antiporter  HNA is 11
   Sodium [cytosol] + H+ [extracellular space] -> H+ [cytosol] + Sodium [extracellular space]
   Genes: WP_018574857.1 or WP_018574858.1 or WP_018574859.1 or WP_018574861.1

19. Sodium proton antiporter (H:NA is 1.5)
   2 Sodium [cytosol] + 3 H+ [extracellular space] -> 3 H+ [cytosol] + 2 Sodium [extracellular space]
   Genes: WP_018573533.1

20. Ammonia reversible transport
   Ammonium [extracellular space] <-> Ammonium [cytosol]
   Genes: none (spontaneous)

21. O2 transport  diffusion
   O2 [extracellular space] <-> O2 [cytosol]
   Genes: none (spontaneous)

22. Phosphate reversible transport via symport
   H+ [extracellular space] + Phosphate [extracellular space] <-> H+ [cytosol] + Phosphate [cytosol]
   Genes: WP_018575558.1

23. Na+/Proline-L symporter
   Sodium [extracellular space] + L-Proline [extracellular space] -> Sodium [cytosol] + L-Proline [cytosol]
   Genes: WP_018575001.1

24. L-serine via sodium symport
   Sodium [extracellular space] + L-Serine [extracellular space] -> Sodium [cytosol] + L-Serine [cytosol]
   Genes: WP_018574273.1

25. SO4t4 2
   2 Sodium [extracellular space] + Sulfate [extracellular space] -> 2 Sodium [cytosol] + Sulfate [cytosol]
   Genes: WP_018574237.1

26. L-threonine  via sodium symport
   Sodium [extracellular space] + L-Threonine [extracellular space] -> Sodium [cytosol] + L-Threonine [cytosol]
   Genes: WP_018574273.1

27. Citrate transport via succinate antiport
   Succinate [cytosol] + Citrate [extracellular space] -> Citrate [cytosol] + Succinate [extracellular space]
   Genes: WP_018573789.1

28. Succinate transport via proton symport
   H+ [extracellular space] + Succinate [extracellular space] <-> H+ [cytosol] + Succinate [cytosol]
   Genes: WP_018574950.1

Genes: WP_018574243.1, WP_018574982.1, WP_018574950.1, WP_018574195.1, WP_018573789.1, WP_018574386.1, WP_018574857.1, WP_018574858.1, WP_018574859.1, WP_018574861.1, WP_018573533.1, WP_018575558.1, WP_018575001.1, WP_018574273.1, WP_018574237.1